# LOC104821989 targets

Organism: Tarenaya hassleriana
Source: PlantRegMap
Method: promoter motif matches that lie in conserved elements or pass the FunTFBS conservation filter

Targets with a functional binding site (FunTFBS) (308):
LOC104798463, LOC104798539, LOC104798540, LOC104798985, LOC104798987, LOC104799192, LOC104799212, LOC104799252, LOC104799271, LOC104799298, LOC104799329, LOC104799425, LOC104799608, LOC104799702, LOC104799711, LOC104799722, LOC104799808, LOC104799916, LOC104800045, LOC104800119, LOC104800129, LOC104800262, LOC104800285, LOC104800379, LOC104800613,
LOC104800712, LOC104800735, LOC104800757, LOC104800915, LOC104801032, LOC104801037, LOC104801137, LOC104801180, LOC104801425, LOC104802013, LOC104802027, LOC104802063, LOC104802127, LOC104802257, LOC104802258, LOC104802262, LOC104802283, LOC104802292, LOC104802507, LOC104802508, LOC104802605, LOC104802760, LOC104802771, LOC104802838, LOC104802858,
LOC104802930, LOC104802990, LOC104802991, LOC104803194, LOC104803259, LOC104803260, LOC104803329, LOC104803330, LOC104803356, LOC104803391, LOC104803448, LOC104803564, LOC104803575, LOC104803767, LOC104803883, LOC104804009, LOC104804030, LOC104804176, LOC104804443, LOC104804554, LOC104804600, LOC104804622, LOC104804816, LOC104804845, LOC104804992,
LOC104805260, LOC104805291, LOC104805513, LOC104805656, LOC104805815, LOC104806276, LOC104806355, LOC104806356, LOC104806358, LOC104806429, LOC104806431, LOC104806488, LOC104806538, LOC104806570, LOC104806694, LOC104806705, LOC104806874, LOC104806952, LOC104807036, LOC104807481, LOC104807543, LOC104807552, LOC104807589, LOC104807611, LOC104807670,
LOC104807701, LOC104807924, LOC104807948, LOC104808152, LOC104808161, LOC104808228, LOC104808344, LOC104808410, LOC104808592, LOC104808722, LOC104808723, LOC104808731, LOC104808779, LOC104808811, LOC104808834, LOC104808857, LOC104808914, LOC104809291, LOC104809617, LOC104809754, LOC104809830, LOC104809927, LOC104810025, LOC104810089, LOC104810354,
LOC104810410, LOC104810566, LOC104810584, LOC104810710, LOC104810713, LOC104810756, LOC104810765, LOC104810952, LOC104811149, LOC104811178, LOC104811203, LOC104811427, LOC104811601, LOC104811611, LOC104811617, LOC104811635, LOC104811699, LOC104811700, LOC104812019, LOC104812020, LOC104812115, LOC104812179, LOC104812305, LOC104812311, LOC104812349,
LOC104812424, LOC104812486, LOC104812493, LOC104812716, LOC104812890, LOC104813330, LOC104813364, LOC104813422, LOC104813511, LOC104813565, LOC104813619, LOC104813667, LOC104813751, LOC104813970, LOC104813987, LOC104814317, LOC104814375, LOC104814376, LOC104814517, LOC104814565, LOC104814706, LOC104814912, LOC104815168, LOC104815470, LOC104815484,
LOC104815497, LOC104815573, LOC104815637, LOC104815812, LOC104815836, LOC104815989, LOC104816082, LOC104816108, LOC104816377, LOC104816457, LOC104816574, LOC104816575, LOC104816650, LOC104816883, LOC104817007, LOC104817176, LOC104817270, LOC104817322, LOC104817330, LOC104817365, LOC104817398, LOC104817476, LOC104817606, LOC104817758, LOC104817845,
LOC104818005, LOC104818013, LOC104818015, LOC104818040, LOC104818046, LOC104818113, LOC104818152, LOC104818233, LOC104818278, LOC104818287, LOC104818530, LOC104818650, LOC104818679, LOC104818715, LOC104818746, LOC104818752, LOC104818891, LOC104818949, LOC104818976, LOC104819208, LOC104819328, LOC104819331, LOC104819357, LOC104819507, LOC104819518,
LOC104819519, LOC104819822, LOC104819849, LOC104819863, LOC104819916, LOC104819923, LOC104819972, LOC104820274, LOC104820347, LOC104820355, LOC104820533, LOC104820666, LOC104820750, LOC104820752, LOC104820754, LOC104820785, LOC104820844, LOC104820845, LOC104820895, LOC104820955, LOC104821071, LOC104821210, LOC104821248, LOC104821250, LOC104821305,
LOC104821595, LOC104821653, LOC104821989, LOC104822162, LOC104822354, LOC104822570, LOC104822612, LOC104822641, LOC104822647, LOC104822936, LOC104822943, LOC104822947, LOC104823066, LOC104823213, LOC104823397, LOC104823650, LOC104823683, LOC104824025, LOC104824102, LOC104824122, LOC104824189, LOC104824376, LOC104824461, LOC104824465, LOC104824761,
LOC104824868, LOC104824913, LOC104825000, LOC104825056, LOC104825193, LOC104825381, LOC104825508, LOC104825860, LOC104825926, LOC104825927, LOC104826033, LOC104826079, LOC104826101, LOC104826247, LOC104826280, LOC104826319, LOC104826484, LOC104826629, LOC104826645, LOC104826769, LOC104826784, LOC104826905, LOC104826990, LOC104827026, LOC104827082,
LOC104827131, LOC104827185, LOC104827198, LOC104827199, LOC104827228, LOC104827254, TRNAR-ACG, TRNAV-AAC

Targets with a motif in a conserved element (257):
TRNAW-CCA, LOC104819343, LOC104806199, LOC104803252, LOC104817173, LOC104811620, LOC104827545, LOC104816333, LOC104800228, LOC104808104, LOC104819762, LOC104804161, LOC104814440, TRNAD-GUC, LOC104815594, LOC104819268, LOC104819007, LOC104804038, LOC104806654, LOC104827316, LOC104824384, LOC104807500, LOC104824267, LOC104818369, LOC104816207,
LOC104821932, LOC104806569, LOC104806920, LOC104816649, LOC104801398, LOC104821973, LOC104803633, LOC104808350, LOC104821493, LOC104804646, LOC104810706, LOC104806408, LOC104813385, LOC104805199, LOC104816485, LOC104813579, LOC104813128, LOC104801837, LOC104812901, LOC104799089, LOC104816534, LOC104820990, LOC104805870, TRNAR-CCG, LOC104811982,
LOC104811821, LOC104820077, LOC104816539, LOC104816836, LOC104810557, LOC104817556, LOC104824157, LOC104812818, LOC104809521, LOC104799386, LOC104812943, LOC104818594, LOC104806459, LOC104807526, LOC104812814, LOC104815190, LOC104820941, LOC104818683, LOC104817693, LOC104799402, LOC104824322, LOC104811693, LOC104811733, LOC104817555, LOC104823746,
LOC104818593, LOC104810412, LOC104803090, LOC104808103, LOC104812475, LOC104805872, LOC104813361, LOC104826060, TRNAE-CUC, LOC104812834, LOC104804549, LOC104812845, LOC104817622, LOC104820275, LOC104817063, LOC104808815, LOC104799387, LOC104812353, LOC104827583, LOC104807936, LOC104817823, LOC104818370, LOC104809829, LOC104812131, LOC104824026,
LOC104823215, LOC104802115, LOC104824402, LOC104808535, LOC104802978, LOC104813102, LOC104825809, LOC104814430, LOC104810322, LOC104800595, LOC104818253, LOC104826969, LOC104800280, LOC104800115, LOC104818867, LOC104806829, LOC104815531, LOC104812439, LOC104819513, LOC104800009, LOC104802042, LOC104825711, LOC104823621, LOC104811745, LOC104802910,
LOC104812842, LOC104813394, LOC104804271, LOC104813156, LOC104807600, LOC104800209, LOC104810109, LOC104814965, LOC104811692, LOC104825610, LOC104826515, LOC104800137, LOC104819320, LOC104819415, LOC104799609, LOC104803235, LOC104820375, LOC104806921, LOC104817927, LOC104819416, LOC104826936, LOC104815474, LOC104803249, LOC104800217, LOC104812962,
LOC104827524, LOC104811578, LOC104814905, LOC104809477, LOC104823389, LOC104817427, LOC104808897, LOC104803000, LOC104806519, LOC104798576, LOC104802471, LOC104811908, LOC104827721, LOC104803929, LOC104806681, LOC104823241, LOC104813740, LOC104823040, LOC104811705, LOC104824266, LOC104826714, LOC104799500, LOC104826168, LOC104802359, LOC104801920,
LOC104826966, LOC104827492, LOC104826713, LOC104806690, LOC104826493, LOC104802600, LOC104805390, LOC104807247, LOC104820376, LOC104816101, LOC104823180, LOC104814892, LOC104826272, LOC104823815, LOC104815103, LOC104822753, LOC104824144, LOC104822728, LOC104815983, LOC104816555, LOC104803740, LOC104807787, LOC104814465, LOC104814737, LOC104813624,
TRNAL-AAG, LOC104818853, LOC104812946, LOC104812392, LOC104801198, LOC104806670, LOC104823486, TRNAF-GAA, LOC104809606, LOC104805340, LOC104807546, LOC104819805, LOC104801163, LOC104802081, LOC104816023, LOC104823179, LOC104809423, LOC104822605, LOC104809023, LOC104815043, LOC104816830, LOC104817968, LOC104812855, LOC104815593, LOC104826006,
LOC104825611, LOC104811956, LOC104822016, LOC104805305, LOC104814466, LOC104818224, LOC104822251, LOC104801199, LOC104804039, LOC104826968, LOC104809359, LOC104806442, LOC104815041, LOC104803557, LOC104803420, LOC104825001, LOC104802610, LOC104806689, LOC104807649, LOC104809362, LOC104811691, LOC104824303, LOC104819441, LOC104813568, LOC104811521,
LOC104809579, TRNAI-AAU, LOC104811169, LOC104805984, TRNAP-UGG, LOC104820423, LOC104798357

Product: transcription factor BIM2
